A KEGG organism pathway
Organism: Pasteurella canis (Prokaryotes > Bacteria > other Gammaproteobacteria > Pasteurella)
Genes are placed on KEGG's reference pathway by orthology. The organism may not use every step.

## Reaction sequence 1
(1) D-Galactose <=> alpha-D-Galactose (R10619, EC 5.1.3.3). Catalysed by aldose 1-epimerase: galM (K7G93_000165).
(2) alpha-D-Galactose => alpha-D-Galactose 1-phosphate. ATP + alpha-D-Galactose <=> ADP + alpha-D-Galactose 1-phosphate (R01092, EC 2.7.1.6). Catalysed by galactokinase: galK (K7G93_000164).
(3) alpha-D-Galactose 1-phosphate + UDP-glucose <=> UDP-alpha-D-galactose + D-Glucose 1-phosphate. UDP-glucose + alpha-D-Galactose 1-phosphate <=> D-Glucose 1-phosphate + UDP-alpha-D-galactose (R00955, EC 2.7.7.12). Catalysed by UDPglucose--hexose-1-phosphate uridylyltransferase: galT (K7G93_000163).
(4) UDP-alpha-D-galactose <=> UDP-glucose. UDP-glucose <=> UDP-alpha-D-galactose (R00291, EC 5.1.3.2). Catalysed by UDP-glucose 4-epimerase: galE (K7G93_001061).

## Further reactions
- D-Tagatose 6-phosphate <=> D-Tagatose 1,6-bisphosphate. D-Tagatose 6-phosphate + ATP <=> D-Tagatose 1,6-bisphosphate + ADP (R03236, EC 2.7.1.11). Catalysed by 6-phosphofructokinase 1: pfkA (K7G93_000122).
- D-Tagatose 6-phosphate <=> D-Tagatose 1,6-bisphosphate. CTP + D-Tagatose 6-phosphate <=> CDP + D-Tagatose 1,6-bisphosphate (R03237, EC 2.7.1.11). Catalysed by 6-phosphofructokinase 1: pfkA.
- D-Tagatose 6-phosphate <=> D-Tagatose 1,6-bisphosphate. UTP + D-Tagatose 6-phosphate <=> UDP + D-Tagatose 1,6-bisphosphate (R03238, EC 2.7.1.11). Catalysed by 6-phosphofructokinase 1: pfkA.
- D-Tagatose 6-phosphate <=> D-Tagatose 1,6-bisphosphate. ITP + D-Tagatose 6-phosphate <=> IDP + D-Tagatose 1,6-bisphosphate (R03239, EC 2.7.1.11). Catalysed by 6-phosphofructokinase 1: pfkA.
- Sucrose => D-Glucose + D-Fructose. Sucrose + H2O <=> D-Fructose + D-Glucose (R00801, EC 3.2.1.26). Catalysed by beta-fructofuranosidase: K7G93_001444.
- Raffinose => Melibiose. Raffinose + H2O <=> Melibiose + D-Fructose (R02410, EC 3.2.1.26). Catalysed by beta-fructofuranosidase: K7G93_001444.
- Stachyose => D-Gal alpha 1->6D-Gal alpha 1->6D-Glucose. Stachyose + H2O <=> D-Gal alpha 1->6D-Gal alpha 1->6D-Glucose + D-Fructose (R03635, EC 3.2.1.26). Catalysed by beta-fructofuranosidase: K7G93_001444.
- D-Glucose 1-phosphate <=> UDP-glucose. UTP + D-Glucose 1-phosphate <=> Diphosphate + UDP-glucose (R00289, EC 2.7.7.9). Catalysed by UTP--glucose-1-phosphate uridylyltransferase: galU (K7G93_001877).

This pathway is Galactose metabolism - Pasteurella canis.
KEGG pathway pcai00052
Class: Metabolism > Carbohydrate metabolism

## Modules complete in this genome
- Galactose degradation, Leloir pathway, galactose => alpha-D-glucose-1P (M00632)
- UDP-Gal biosynthesis, Gal => UDP-Gal (M00554)
